starch biosynthesis in Hypericibacter adhaerens
Subsystem of Hypericibacter-adhaerens (paromita98/RECONSTRUCTION-OF-GENOME-SCALE-METABOLIC-MODEL), a genome-scale metabolic model of Hypericibacter adhaerens. It holds 9 reactions and 1 gene.

1. alpha-D-Glucose 1-phosphate 1,6-phosphomutase (rxn00704_c0), EC 5.4.2.2, 2.7.5.1
   Glucose-1-phosphate <=> D-glucose-6-phosphate  (cytosol)

2. D-glucose-6-phosphate aldose-ketose-isomerase (rxn00558_c0), EC 5.3.1.9
   D-glucose-6-phosphate <=> D-fructose-6-phosphate  (cytosol)
   Genes: NZ_CP042582_1_1429220_1427628

3. beta-D-Glucose 6-phosphate ketol-isomerase (rxn02380_c0), EC 5.3.1.9
   beta-D-Glucose 6-phosphate <=> D-fructose-6-phosphate  (cytosol)
   Genes: NZ_CP042582_1_1429220_1427628

4. alpha-D-Glucose 6-phosphate ketol-isomerase (rxn01977_c0), EC 5.3.1.9
   D-glucose-6-phosphate <=> beta-D-Glucose 6-phosphate  (cytosol)
   Genes: NZ_CP042582_1_1429220_1427628

5. alpha-D-glucose 1,6-phosphomutase (rxn12204_c0), EC 5.4.2.2, 2.7.5.1
   Glucose-1-phosphate <=> beta-D-Glucose 6-phosphate  (cytosol)

6. D-Ribose 1,5-phosphomutase (rxn00778_c0), EC 5.4.2.2, 2.7.5.1
   Ribose 1-phosphate <=> ribose-5-phosphate  (cytosol)

7. alpha-D-Hexose 1-phosphate 1,6-phosphomutase (rxn02379_c0), EC 5.4.2.2, 2.7.5.1
   alpha-D-Hexose 1-phosphate <=> alpha-D-Hexose 6-phosphate  (cytosol)

8. D-Ribose 1,5-phosphomutase (rxn15115_c0), EC 5.4.2.2, 2.7.5.1
   Ribose 1-phosphate <=> alpha-D-Ribose 5-phosphate  (cytosol)

9. alpha-D-Glucose 6-phosphate ketol-isomerase (rxn15364_c0), EC 5.3.1.9
   6-O-phosphonato-alpha-D-glucopyranose <=> 6-O-phosphonato-beta-D-fructofuranose  (cytosol)
   Genes: NZ_CP042582_1_1429220_1427628